Asparagine biosynthesis in Lentisphaeria bacterium

Genome GCA_022009855.1 (Other_Bacteria); 1 of 2 orthologous groups present.

- AsnB, Asparagine synthetase B (glutamine-hydrolyzing) (COG0367; EC 6.3.5.4): L6W00_23005 (UKI30733.1, 598 aa), L6W00_28560 (UKI31644.1, 633 aa)
Not found in this genome: AsnA (COG2502)
